Organism: Medicago truncatula
Source: PlantRegMap
Method: promoter motif matches that lie in conserved elements or pass the FunTFBS conservation filter

Targets with a functional binding site (FunTFBS) (11):
Medtr1g058990, Medtr3g037260, Medtr3g094790, Medtr4g071020, Medtr4g089010, Medtr4g132610, Medtr5g008360, Medtr5g037930, Medtr7g021390, Medtr7g022220, Medtr8g035500

Targets with a motif in a conserved element (84):
Medtr0002s0630, Medtr0026s0010, Medtr0027s0120, Medtr0082s0130, Medtr0316s0010, Medtr1g021885, Medtr1g040370, Medtr1g044095, Medtr1g072320, Medtr1g093920, Medtr1g096260, Medtr1g100315, Medtr1g101010, Medtr1g101690, Medtr1g103070, Medtr1g105305, Medtr1g109350, Medtr1g113710, Medtr1g116020, Medtr1g492700, Medtr2g007870, Medtr2g010160, Medtr2g011520, Medtr2g013370, Medtr2g014250,
Medtr2g014470, Medtr2g021310, Medtr2g032090, Medtr2g087530, Medtr2g087540, Medtr2g104250, Medtr3g010190, Medtr3g018970, Medtr3g035815, Medtr3g051510, Medtr3g051610, Medtr3g064687, Medtr3g071690, Medtr3g081210, Medtr3g094190, Medtr3g099620, Medtr3g109640, Medtr3g110750, Medtr3g465070, Medtr4g020620, Medtr4g034750, Medtr4g051225, Medtr4g051245, Medtr4g057450, Medtr4g062190,
Medtr4g068750, Medtr4g068850, Medtr4g078810, Medtr4g080340, Medtr4g082950, Medtr4g094748, Medtr4g109300, Medtr5g009630, Medtr5g017860, Medtr5g032150, Medtr5g074550, Medtr5g089110, Medtr6g009480, Medtr6g011390, Medtr6g082050, Medtr6g088180, Medtr7g018370, Medtr7g021790, Medtr7g033745, Medtr7g037430, Medtr7g039490, Medtr7g046960, Medtr7g050690, Medtr7g058700, Medtr7g075870,
Medtr7g079390, Medtr7g091020, Medtr8g007000, Medtr8g024820, Medtr8g033220, Medtr8g058580, Medtr8g098845, Medtr8g103450, Medtr8g104270

Regulon: Medtr8g033270 targets
